A KEGG organism pathway
Organism: Sporosarcina trichiuri (Prokaryotes > Bacteria > Bacilli > Sporosarcina)
The steps and any description are KEGG's general ones. This genome's genes are matched to them by orthology.
Only part of this genome's gene assignments is listed here.

## Genes
* QWT68_01855: N-acetylmuramoyl-L-alanine amidase [K01448; EC 3.5.1.28]
* QWT68_04285: N-acetylmuramoyl-L-alanine amidase [K01448; EC 3.5.1.28]
* QWT68_10275: N-acetylmuramoyl-L-alanine amidase [K01448; EC 3.5.1.28]
* QWT68_13485: N-acetylmuramoyl-L-alanine amidase [K01448; EC 3.5.1.28]
* QWT68_07920: efflux RND transporter permease subunit [K18138]

The pathway described above: Cationic antimicrobial peptide (CAMP) resistance - Sporosarcina trichiuri
KEGG pathway strb01503
Class: Human Diseases > Drug resistance: antimicrobial
